Urate degradation in Rhodotorula graminis WP1

Class: Purine metabolism. Proteins placed by automatic annotation (unreviewed entries).

Sub-pathway: (S)-allantoin from urate
Step 1 of 3: factor independent urate hydroxylase (EC 1.7.3.3). Genes: RHOBADRAFT_3520 (A0A0N8PZE0)
  urate + O2 + H2O = 5-hydroxyisourate + H2O2 [RHEA:21368]
